Cell death signalling via NRAGE, NRIF and NADE

Organism: Drosophila melanogaster
Source: Reactome R-DME-204998; GO: apoptotic signaling pathway (GO:0097190)

Inferred computationally, by protein orthology, from the curated human pathway; names of forms and residue numbers follow that pathway's proteins.

References, PMID: 12787561

Parent pathway: p75 NTR receptor-mediated signalling
Contains the pathways:
- NRAGE signals death through JNK

Genes (sub-pathways included) (20): CG30440, CG42674, CG43102, CG43658, Dap160, Exn, GEFmeso, Rac1, RhoGAP1A, RhoGEF2, RhoGEF3, RtGEF, Sos, Vav, bsk, cta, cyst, pbl, sif, trio